AGORA2 Kluyvera intermedia FOSA7093: Glutathione metabolism
Organism: Kluyvera intermedia FOSA7093
8 reactions and 13 genes.
Reactions are grouped by the subsystem they have in other AGORA2 strains.

- L-3-Cyanoalanine + L-glutamate + H+ ⇌ gamma-Glutamyl-beta-cyanoalanine + H2O in the cytoplasm. (5-Glutamyl)-peptide:amino-acid 5-glutamyltransferase (EC 2.3.2.2), encoded by AB182_RS27185 or AB182_RS20510.
- L-3-Cyanoalanine + L-glutamate + 2 H+ → gamma-Glutamyl-3-aminopropiononitrile + CO2 + H2O in the cytoplasm. (5-Glutamyl)-peptide:amino-acid 5-glutamyltransferase (EC 2.3.2.2), encoded by AB182_RS27185 or AB182_RS20510.
- L-cysteinylglycine + H2O → L-cysteine + Glycine in the cytoplasm. Alanyl Aminopeptidase (Cys-Gly) (EC 3.4.11.1, 3.4.11.2, 3.4.11.23, 3.4.13.-, 3.4.13.18), encoded by AB182_RS26900 or AB182_RS20910 or AB182_RS22325 or AB182_RS16265 or AB182_RS20460 or AB182_RS17025 or AB182_RS05890 or AB182_RS17025.
- ATP + L-cysteine + L-glutamate → ADP + gamma-L-Glutamyl-L-cysteine + H+ + phosphate in the cytoplasm. Gamma-Glutamylcysteine Synthetase (EC 6.3.2.2), encoded by AB182_RS04995.
- ATP + gamma-L-Glutamyl-L-cysteine + Glycine → ADP + Reduced glutathione + H+ + phosphate in the cytoplasm. Glutathione Synthetase (EC 6.3.2.3), encoded by AB182_RS03610.
- 2 Reduced glutathione + Hydrogen peroxide → Oxidized glutathione + 2 H2O in the cytoplasm. Glutathione Peroxidase (EC 1.11.1.9), encoded by AB182_RS10285.
- 2 Reduced glutathione + NADP+ ⇌ Oxidized glutathione + H+ + NADPH in the cytoplasm. glutathione disulfide reductase (EC 1.8.1.7), encoded by AB182_RS26790.
- L-cysteinylglycine + L-glutamate → Reduced glutathione + H2O in the cytoplasm. Gamma-glutamyltransferase (EC 2.3.2.2), encoded by AB182_RS27185 or AB182_RS20510.